MapMan bin: Secondary metabolism > terpenoids > methylerythritol phosphate (MEP) pathway > 1-deoxy-d-xylulose 5-phosphate import > D-xylulose kinase
Species: Arabidopsis thaliana
Database: MapMan bin assignment (PLAZA 5.0)
Identifier: 9.1.2.1.1
Parent bin: Secondary metabolism > terpenoids > methylerythritol phosphate (MEP) pathway > 1-deoxy-d-xylulose 5-phosphate import

Genes assigned to this bin (1):
- XK-2 (xylulose kinase-2)
